# Protein biosynthesis > ribosome biogenesis > large ribosomal subunit (LSU) > LSU processome > 60S ribosomal subunit cytoplasmic maturation > ribosome assembly factor (eIF6)

Organism: Helianthus annuus
Source: MapMan bin assignment (PLAZA 5.0)

Genes assigned to this bin (3):
- HanXRQChr17g0566981
- HanXRQChr02g0036991
- HanXRQChr12g0377641

Identifier: 17.1.2.2.3.8
Parent bin: Protein biosynthesis > ribosome biogenesis > large ribosomal subunit (LSU) > LSU processome > 60S ribosomal subunit cytoplasmic maturation
